# Vesicle trafficking > post-Golgi trafficking > vesicle tethering > RAB-GTPase activities > G-class RAB GTPase

Organism: Oryza sativa ssp. indica
Source: MapMan bin assignment (PLAZA 5.0)

Genes assigned to this bin (4):
OsR498G0100468100.01, OsR498G0101881600.01, OsR498G0511183500.01, OsR498G0511252100.01

Identifier: 22.3.4.1.7
Parent bin: Vesicle trafficking > post-Golgi trafficking > vesicle tethering > RAB-GTPase activities
